MapMan bin: Cell cycle organisation > cytokinesis > phragmoplast disassembly > Katanin ATP-dependent microtubule severing complex
Species: Solanum tuberosum
Database: MapMan bin assignment (PLAZA 5.0)
Identifier: 13.4.4.2
Parent bin: Cell cycle organisation > cytokinesis > phragmoplast disassembly
Child terms with annotated genes: Cell cycle organisation > cytokinesis > phragmoplast disassembly > Katanin ATP-dependent microtubule severing complex > catalytic component (1); Cell cycle organisation > cytokinesis > phragmoplast disassembly > Katanin ATP-dependent microtubule severing complex > regulatory component (2)

Cell cycle organisation > cytokinesis > phragmoplast disassembly > Katanin ATP-dependent microtubule severing complex > catalytic component (1):
LOC102585178

Cell cycle organisation > cytokinesis > phragmoplast disassembly > Katanin ATP-dependent microtubule severing complex > regulatory component (2):
- LOC102601996 (katanin p80 WD40 repeat-containing subunit B1 homolog)
- PGSC0003DMG401021929
